Pyridoxine 5'-phosphate biosynthesis in Lysobacter daejeonensis GH1-9

Class: Cofactor biosynthesis. Proteins placed by automatic annotation (unreviewed entries).

Sub-pathway: pyridoxine 5'-phosphate from D-erythrose 4-phosphate
Step 3 of 5: phosphoserine transaminase (EC 2.6.1.52). Genes: serC (N800_04695, A0A0A0EV49)
  4-(phosphooxy)-L-threonine + 2-oxoglutarate = (R)-3-hydroxy-2-oxo-4-phosphooxybutanoate + L-glutamate [RHEA:16573]
  O-phospho-L-serine + 2-oxoglutarate = 3-phosphooxypyruvate + L-glutamate [RHEA:14329]
Step 4 of 5: 4-hydroxythreonine-4-phosphate dehydrogenase (EC 1.1.1.262). Genes: pdxA (N800_04210, A0A0A0EXR0)
  4-(phosphooxy)-L-threonine + NAD(+) = 3-amino-2-oxopropyl phosphate + CO2 + NADH [RHEA:32275]
Step 5 of 5: pyridoxine 5'-phosphate synthase (EC 2.6.99.2). Genes: pdxJ (N800_07555, A0A0A0EWC2)
  3-amino-2-oxopropyl phosphate + 1-deoxy-D-xylulose 5-phosphate = pyridoxine 5'-phosphate + phosphate + 2 H2O + H(+) [RHEA:15265]
